Translation factors in Hyphococcus flavus MCCC 1K03223

Genome GCF_028748065.1 (Alphaproteobacteria); 10 of 21 orthologous groups present.

- TufA, Translation elongation factor EF-Tu, a GTPase (COG0050): PUV54_RS13580 (WP_274492808.1, 391 aa)
- Pth, Peptidyl-tRNA hydrolase (COG0193; EC 3.1.1.29): PUV54_RS14830 (WP_274493062.1, 237 aa)
  an N-acyl-L-alpha-aminoacyl-tRNA + H2O = an N-acyl-L-amino acid + a tRNA + H(+)
- PrfA, Protein chain release factor RF1 (COG0216): PUV54_RS11115 (WP_274492309.1, 357 aa)
- Efp, Translation elongation factor P (EF-P)/translation initiation factor 5A (eIF-5A) (COG0231): PUV54_RS04960 (WP_274494470.1, 187 aa)
- Tsf, Translation elongation factor EF-Ts (COG0264): PUV54_RS13825 (WP_274492853.1, 302 aa)
- InfC, Translation initiation factor IF-3 (COG0290): PUV54_RS00850 (WP_274495204.1, 179 aa)
- InfA, Translation initiation factor IF-1 (COG0361): PUV54_RS14365 (WP_274492958.1, 94 aa), PUV54_RS14755 (WP_104830882.1, 72 aa)
- FusA, Translation elongation factor EF-G, a GTPase (COG0480): PUV54_RS13575 (WP_274492807.1, 692 aa)
- InfB, Translation initiation factor IF-2, a GTPase (COG0532): PUV54_RS05520 (WP_274494591.1, 877 aa)
- PrfB, Protein chain release factor PrfB (COG1186): PUV54_RS05310 (WP_274494546.1, 140 aa), PUV54_RS13000 (WP_274492694.1, 368 aa)
Not found in this genome: SUI1 (COG0023), SUI2 (COG1093), GCD2 (COG1184), eRF1 (COG1503), GCD7 (COG1601), TIF6 (COG1976), EFB1 (COG2092), SelB (COG3276), PrfC (COG4108), TEF1 (COG5256), GCD11 (COG5257)
